Polypeptide chain elongation in Salipiger profundus

Class: Protein biosynthesis. Proteins placed by automatic annotation (unreviewed entries).

Other members. Genes: efp (Ga0080559_TMP3045, A0A1U7D6R0)
